Organism: Nicotiana sylvestris. Proteins placed by automatic annotation (unreviewed entries).

Sub-pathway: myo-inositol from D-glucose 6-phosphate
Step 1 of 2: inositol-3-phosphate synthase (EC 5.5.1.4). Genes: LOC104225746 (A0A1U7W7A8), LOC104226741 (A0A1U7WEL9)
  D-glucose 6-phosphate = 1D-myo-inositol 3-phosphate [RHEA:10716]
Step 2 of 2: inositol-phosphate phosphatase (EC 3.1.3.25). Genes: LOC104225424 (A0A1U7WA45), LOC104223399 (A0A1U7WER2)
  a myo-inositol phosphate + H2O = myo-inositol + phosphate [RHEA:24056]

Pathway: myo-inositol biosynthesis (polyol metabolism) in Nicotiana sylvestris.
